L-isoleucine biosynthesis in Pontibacter oryzae

Class: Amino-acid biosynthesis. Proteins placed by automatic annotation (unreviewed entries).

Sub-pathway: L-isoleucine from 2-oxobutanoate
Step 4 of 4: branched-chain-amino-acid transaminase (EC 2.6.1.42). Genes: D1627_14405 (A0A399S4L2)
  L-valine + 2-oxoglutarate = 3-methyl-2-oxobutanoate + L-glutamate [RHEA:24813]
  L-isoleucine + 2-oxoglutarate = (S)-3-methyl-2-oxopentanoate + L-glutamate [RHEA:24801]
  L-leucine + 2-oxoglutarate = 4-methyl-2-oxopentanoate + L-glutamate [RHEA:18321]
